EMBL GEMs Soonwooa buanensis DSM 22323: Membrane Lipid Metabolism
Organism: Soonwooa buanensis DSM 22323
43 reactions and 22 genes.
The model file names no subsystems; reactions are grouped by the subsystem or pathway that their identifiers have in BiGG, VMH, KEGG or MetaCyc, so a group may be only a fragment of its pathway.

reaction | equation | compartment | EC | gene rule | PMID
ACACT8r: Acetyl-CoA acyltransferase (hexadecanoyl-CoA), (r) | 3-Oxooctadecanoyl-CoA + Coenzyme A <=> Acetyl-CoA + Palmitoyl-CoA (n-C16:0CoA) | cytosol | - | - | -
ACACT1r: Acetyl-CoA C-acetyltransferase | 2 Acetyl-CoA <=> Acetoacetyl-CoA + Coenzyme A | cytosol | 2.3.1.9 | WP_079665383.1 or WP_079666702.1 or WP_079667990.1 | -
HACD1: 3-hydroxyacyl-CoA dehydrogenase (acetoacetyl-CoA) | Acetoacetyl-CoA + H+ + Nicotinamide adenine dinucleotide - reduced <=> (S)-3-Hydroxybutanoyl-CoA + Nicotinamide adenine dinucleotide | cytosol | 1.1.1.35 | WP_079665536.1 or WP_079666845.1 | -
ECOAH1: 3-hydroxyacyl-CoA dehydratase (3-hydroxybutanoyl-CoA) | (S)-3-Hydroxybutanoyl-CoA <=> Crotonoyl-CoA + H2O | cytosol | 4.2.1.55 | WP_079666551.1 | -
ACOAD1f: Acyl-CoA dehydrogenase (butanoyl-CoA) | Butanoyl-CoA + Flavin adenine dinucleotide oxidized <=> Crotonoyl-CoA + Flavin adenine dinucleotide reduced | cytosol | 1.3.99.3 | WP_079667090.1 | -
ACACT2r: Acetyl-CoA C-acyltransferase (butanoyl-CoA) (r) | Acetyl-CoA + Butanoyl-CoA <=> 3-Oxohexanoyl-CoA + Coenzyme A | cytosol | 2.3.1.9 | WP_079665383.1 | -
HACD2: 3-hydroxyacyl-CoA dehydrogenase (3-oxohexanoyl-CoA) | 3-Oxohexanoyl-CoA + H+ + Nicotinamide adenine dinucleotide - reduced <=> (S)-3-Hydroxyhexanoyl-CoA + Nicotinamide adenine dinucleotide | cytosol | 1.1.1.35 | WP_079665381.1 or WP_079665536.1 or WP_079666845.1 | -
ECOAH2: 3-hydroxyacyl-CoA dehydratase (3-hydroxyhexanoyl-CoA) | (S)-3-Hydroxyhexanoyl-CoA <=> H2O + Trans-Hex-2-enoyl-CoA | cytosol | 4.2.1.74 | WP_079666551.1 or WP_079666704.1 | -
ACOAD2f: Acyl-CoA dehydrogenase (hexanoyl-CoA) | Flavin adenine dinucleotide oxidized + Hexanoyl-CoA (n-C6:0CoA) <=> Flavin adenine dinucleotide reduced + Trans-Hex-2-enoyl-CoA | cytosol | 1.3.99.3 | WP_079667090.1 | -
ACACT3r: Acetyl-CoA C-acyltransferase (hexanoyl-CoA) (r) | Acetyl-CoA + Hexanoyl-CoA (n-C6:0CoA) <=> 3-Oxooctanoyl-CoA + Coenzyme A | cytosol | 2.3.1.9 | WP_079665383.1 | -
HACD3: 3-hydroxyacyl-CoA dehydrogenase (3-oxooctanoyl-CoA) | 3-Oxooctanoyl-CoA + H+ + Nicotinamide adenine dinucleotide - reduced <=> (S)-3-Hydroxyoctanoyl-CoA + Nicotinamide adenine dinucleotide | cytosol | 1.1.1.35 | WP_079665381.1 or WP_079665536.1 or WP_079666845.1 | -
ECOAH3: 3-hydroxyacyl-CoA dehydratase (3-hydroxyoctanoyl-CoA) | (S)-3-Hydroxyoctanoyl-CoA <=> H2O + Trans-Oct-2-enoyl-CoA | cytosol | 4.2.1.74 | WP_079666551.1 or WP_079666704.1 | -
ACOAD3f: Acyl-CoA dehydrogenase (octanoyl-CoA) | Flavin adenine dinucleotide oxidized + Octanoyl-CoA (n-C8:0CoA) <=> Flavin adenine dinucleotide reduced + Trans-Oct-2-enoyl-CoA | cytosol | 1.3.99.3 | WP_079667090.1 | -
ACACT4r: Acetyl-CoA C-acyltransferase (octanoyl-CoA) (r) | Acetyl-CoA + Octanoyl-CoA (n-C8:0CoA) <=> 3-Oxodecanoyl-CoA + Coenzyme A | cytosol | 2.3.1.9 | WP_079665383.1 | -
HACD4: 3-hydroxyacyl-CoA dehydrogenase (3-oxodecanoyl-CoA) | 3-Oxodecanoyl-CoA + H+ + Nicotinamide adenine dinucleotide - reduced <=> (S)-3-Hydroxydecanoyl-CoA + Nicotinamide adenine dinucleotide | cytosol | 1.1.1.35 | WP_079665381.1 or WP_079665536.1 or WP_079666845.1 | -
ECOAH4: 3-hydroxyacyl-CoA dehydratase (3-hydroxydecanoyl-CoA) | (S)-3-Hydroxydecanoyl-CoA <=> Trans-Dec-2-enoyl-CoA + H2O | cytosol | 4.2.1.74 | WP_079666551.1 or WP_079666704.1 | -
ACOAD4f: Acyl-CoA dehydrogenase (decanoyl-CoA) | Decanoyl-CoA (n-C10:0CoA) + Flavin adenine dinucleotide oxidized <=> Trans-Dec-2-enoyl-CoA + Flavin adenine dinucleotide reduced | cytosol | 1.3.99.3 | WP_079667090.1 | -
ACACT6r: Acetyl-CoA C-acyltransferase (dodecanoyl-CoA) (r) | Acetyl-CoA + Dodecanoyl-CoA (n-C12:0CoA) <=> 3-Oxotetradecanoyl-CoA + Coenzyme A | cytosol | 2.3.1.9 | WP_079665383.1 | -
HACD6: 3-hydroxyacyl-CoA dehydrogenase (3-oxotetradecanoyl-CoA) | 3-Oxotetradecanoyl-CoA + H+ + Nicotinamide adenine dinucleotide - reduced <=> (S)-3-Hydroxytetradecanoyl-CoA + Nicotinamide adenine dinucleotide | cytosol | 1.1.1.35 | WP_079665381.1 or WP_079665536.1 or WP_079666845.1 | -
ECOAH6: 3-hydroxyacyl-CoA dehydratase (3-hydroxytetradecanoyl-CoA) | (S)-3-Hydroxytetradecanoyl-CoA <=> H2O + Trans-Tetradec-2-enoyl-CoA | cytosol | 4.2.1.74 | WP_079666551.1 or WP_079666704.1 | -
ACOAD6f: Acyl-CoA dehydrogenase (tetradecanoyl-CoA) | Flavin adenine dinucleotide oxidized + Tetradecanoyl-CoA (n-C14:0CoA) <=> Flavin adenine dinucleotide reduced + Trans-Tetradec-2-enoyl-CoA | cytosol | 1.3.99.3 | WP_079667090.1 | -
CTECOAI6: 3-cis-2-trans-enoyl-CoA isomerase | Tetradecenoyl-CoA (n-C14:1CoA) <=> Trans-Tetradec-2-enoyl-CoA | cytosol | 5.3.3.8 | WP_079666551.1 | -
ACACT7r: Acetyl-CoA C-acyltransferase (tetradecanoyl-CoA) (r) | Acetyl-CoA + Tetradecanoyl-CoA (n-C14:0CoA) <=> 3-Oxohexadecanoyl-CoA + Coenzyme A | cytosol | 2.3.1.9 | WP_079665383.1 | -
HACD7: 3-hydroxyacyl-CoA dehydrogenase (3-oxohexadecanoyl-CoA) | 3-Oxohexadecanoyl-CoA + H+ + Nicotinamide adenine dinucleotide - reduced <=> (S)-3-Hydroxyhexadecanoyl-CoA + Nicotinamide adenine dinucleotide | cytosol | 1.1.1.35 | WP_079665381.1 or WP_079665536.1 or WP_079666845.1 | -
ECOAH7: 3-hydroxyacyl-CoA dehydratase (3-hydroxyhexadecanoyl-CoA) | (S)-3-Hydroxyhexadecanoyl-CoA <=> H2O + Trans-Hexadec-2-enoyl-CoA | cytosol | 4.2.1.74 | WP_079666551.1 or WP_079666704.1 | -
ACOAD7f: Acyl-CoA dehydrogenase (hexadecanoyl-CoA) | Flavin adenine dinucleotide oxidized + Palmitoyl-CoA (n-C16:0CoA) <=> Flavin adenine dinucleotide reduced + Trans-Hexadec-2-enoyl-CoA | cytosol | 1.3.99.3 | WP_079667090.1 | -
CTECOAI7: 3-cis-2-trans-enoyl-CoA isomerase | Hexadecenoyl-CoA (n-C16:1CoA) <=> Trans-Hexadec-2-enoyl-CoA | cytosol | 5.3.3.8 | WP_079666551.1 | -
ACCOAC: Acetyl-CoA carboxylase | Acetyl-CoA + ATP + Bicarbonate => ADP + H+ + Malonyl-CoA + Phosphate | cytosol | 6.4.1.2 | (WP_079668332.1 and WP_079668334.1) or (WP_079667356.1 and WP_079667365.1 and WP_079667366.1 and WP_079667596.1) | -
MCOATA: Malonyl-CoA-ACP transacylase | Acyl carrier protein + Malonyl-CoA <=> Coenzyme A + Malonyl-[acyl-carrier protein] | cytosol | 2.3.1.86 | WP_079666545.1 or (WP_002976354.1 and WP_079666545.1) | -
KAS14: Beta-ketoacyl-ACP synthase | Acetyl-ACP + H+ + Malonyl-[acyl-carrier protein] => Acyl carrier protein + Acetoacetyl-ACP + CO2 | cytosol | 2.3.1.86 | WP_079665638.1 or WP_079666039.1 or (WP_079665597.1 and WP_079666039.1) | -
ACOATA: Acetyl-CoA ACP transacylase | Acyl carrier protein + Acetyl-CoA <=> Acetyl-ACP + Coenzyme A | cytosol | 2.3.1.86 | WP_079665597.1 or WP_079665638.1 or WP_079666039.1 or (WP_002976354.1 and WP_079665638.1) | -
KAS15: Beta-ketoacyl-ACP synthase (2) | Acetyl-CoA + H+ + Malonyl-[acyl-carrier protein] => Acetoacetyl-ACP + CO2 + Coenzyme A | cytosol | 2.3.1.180 | WP_079665638.1 or WP_079666039.1 or (WP_079665597.1 and WP_079666039.1) | -
KAS16: 3-hydroxy-myristoyl-ACP synthesis | Dodecanoyl-ACP (n-C12:0ACP) + 2 H+ + Malonyl-[acyl-carrier protein] + Nicotinamide adenine dinucleotide phosphate - reduced => (R)-3-Hydroxytetradecanoyl-[acyl-carrier protein] + Acyl carrier protein + CO2 + Nicotinamide adenine dinucleotide phosphate | cytosol | - | (WP_079666039.1 and WP_079667527.1) or (WP_079665597.1 and WP_079666039.1 and WP_079667527.1) or (WP_079665597.1 and WP_079666039.1 and WP_079667944.1) | -
MACPD: Malonyl-ACP decarboxylase | H+ + Malonyl-[acyl-carrier protein] => Acetyl-ACP + CO2 | cytosol | 4.1.1.87 | WP_079665638.1 or WP_079666039.1 | -
ACOAD5f: Acyl-CoA dehydrogenase (dodecanoyl-CoA) | Dodecanoyl-CoA (n-C12:0CoA) + Flavin adenine dinucleotide oxidized => Trans-Dodec-2-enoyl-CoA + Flavin adenine dinucleotide reduced | cytosol | 1.3.99.3 | WP_079667090.1 | -
ECOAH5: 3-hydroxyacyl-CoA dehydratase (3-hydroxydodecanoyl-CoA) | (S)-3-Hydroxydodecanoyl-CoA <=> Trans-Dodec-2-enoyl-CoA + H2O | cytosol | 4.2.1.74 | WP_079666551.1 | -
ACOAD8f: Acyl-CoA dehydrogenase (octadecanoyl-CoA) | Flavin adenine dinucleotide oxidized + Stearoyl-CoA (n-C18:0CoA) <=> Flavin adenine dinucleotide reduced + Trans-Octadec-2-enoyl-CoA | cytosol | - | WP_079667090.1 | -
CTECOAI8: 3-cis-2-trans-enoyl-CoA isomerase | Octadecenoyl-CoA (n-C18:1CoA) <=> Trans-Octadec-2-enoyl-CoA | cytosol | 5.3.3.8 | WP_079666551.1 | -
ECOAH8: 3-hydroxyacyl-CoA dehydratase (3-hydroxyoctadecanoyl-CoA) | (S)-3-Hydroxyoctadecanoyl-CoA <=> H2O + Trans-Octadec-2-enoyl-CoA | cytosol | 4.2.1.134 | WP_079666551.1 | -
HACD8: 3-hydroxyacyl-CoA dehydrogenase (3-oxooctadecanoyl-CoA), peroxisomal | 3-Oxooctadecanoyl-CoA + H+ + Nicotinamide adenine dinucleotide - reduced <=> (S)-3-Hydroxyoctadecanoyl-CoA + Nicotinamide adenine dinucleotide | cytosol | 1.1.1.35 | WP_079665536.1 or WP_079666845.1 | -
ACACT5r: Acetyl-CoA C-acyltransferase (decanoyl-CoA) (r) | 3-Oxododecanoyl-CoA + Coenzyme A => Acetyl-CoA + Decanoyl-CoA (n-C10:0CoA) | cytosol | 2.3.1.9 | WP_079665383.1 | -
HACD5: 3-hydroxyacyl-CoA dehydrogenase (3-oxododecanoyl-CoA) | 3-Oxododecanoyl-CoA + H+ + Nicotinamide adenine dinucleotide - reduced <=> (S)-3-Hydroxydodecanoyl-CoA + Nicotinamide adenine dinucleotide | cytosol | 1.1.1.35 | WP_079665381.1 or WP_079665536.1 or WP_079666845.1 | -
HACD5i: 3-hydroxyacyl-CoA dehydrogenase (3-oxododecanoyl-CoA) | (S)-3-Hydroxydodecanoyl-CoA + Nicotinamide adenine dinucleotide => 3-Oxododecanoyl-CoA + H+ + Nicotinamide adenine dinucleotide - reduced | cytosol | 1.1.1.35 | - | -

Genes: WP_079665383.1, WP_079666702.1, WP_079667990.1, WP_079668332.1, WP_079668334.1, WP_079667356.1, WP_079667365.1, WP_079667366.1, WP_079667596.1, WP_079667090.1, WP_079665597.1, WP_079665638.1, WP_079666039.1, WP_002976354.1, WP_079666551.1, WP_079666704.1, WP_079665536.1, WP_079666845.1, WP_079665381.1, WP_079667527.1, WP_079667944.1, WP_079666545.1